One subsystem of 16bestgem Ascophyllum nodosum MALE, a genome-scale metabolic model of Ascophyllum nodosum: 3 reactions and 15 genes.

- D-glucopyranose 6-phosphate + NADP+ → 6-phospho D-glucono-1,5-lactone + NADPH + H+ in the cytosol. D-Glucose-6-phosphate:NADP+ 1-oxoreductase, encoded by (A_nodosum_M_contig820_3_2) or (A_nodosum_M_contig35_86_2) or (A_nodosum_M_contig449_14_3) or (A_nodosum_M_contig1389_5_2).
- 6-phospho D-glucono-1,5-lactone + H2O → H+ + D-gluconate 6-phosphate in the cytosol. 6-Phospho-D-glucono-1,5-lactone lactonohydrolase, encoded by (A_nodosum_M_contig407_17_1) or (A_nodosum_M_contig1389_5_2) or (A_nodosum_M_contig449_14_3) or (A_nodosum_M_contig157_30_2).
- D-gluconate 6-phosphate + NADP+ → D-ribulose 5-phosphate + CO2 + NADPH in the cytosol. 6-Phospho-D-gluconate:NADP+ 2-oxidoreductase (decarboxylating), encoded by (A_nodosum_M_contig1047_18_1) or (A_nodosum_M_contig449_11_1) or (A_nodosum_M_contig145_27_2) or (A_nodosum_M_contig539_19_1) or (A_nodosum_M_contig1541_11_1) or (A_nodosum_M_contig15_147_1) or (A_nodosum_M_contig12_59_4) or (A_nodosum_M_contig3395_4_2) or (A_nodosum_M_contig760_22_1).

Genes: A_nodosum_M_contig407_17_1, A_nodosum_M_contig1389_5_2, A_nodosum_M_contig449_14_3, A_nodosum_M_contig157_30_2, A_nodosum_M_contig820_3_2, A_nodosum_M_contig35_86_2, A_nodosum_M_contig1047_18_1, A_nodosum_M_contig449_11_1, A_nodosum_M_contig145_27_2, A_nodosum_M_contig539_19_1, A_nodosum_M_contig1541_11_1, A_nodosum_M_contig15_147_1, A_nodosum_M_contig12_59_4, A_nodosum_M_contig3395_4_2, A_nodosum_M_contig760_22_1

Subsystem: pentose phosphate pathway (oxidative branch) I